Protoporphyrin-IX biosynthesis in Marivibrio halodurans

Class: Porphyrin-containing compound metabolism. Proteins placed by automatic annotation (unreviewed entries).

Sub-pathway: 5-aminolevulinate from L-glutamyl-tRNA(Glu)
Step 1 of 2: glutamyl-tRNA reductase (EC 1.2.1.70). Genes: hemA (KAJ83_05215, A0A8J7V048)
  (S)-4-amino-5-oxopentanoate + tRNA(Glu) + NADP(+) = L-glutamyl-tRNA(Glu) + NADPH + H(+) [RHEA:12344]

Sub-pathway: 5-aminolevulinate from glycine
Step 1 of 1: 5-aminolevulinate synthase (EC 2.3.1.37). Genes: hemA (KAJ83_07370, A0A8J7SI30)
  succinyl-CoA + glycine + H(+) = 5-aminolevulinate + CO2 + CoA [RHEA:12921]

Sub-pathway: coproporphyrinogen-III from 5-aminolevulinate
Step 1 of 4: porphobilinogen synthase (EC 4.2.1.24). Genes: hemB (KAJ83_03115, A0A8J7SGW2)
  2 5-aminolevulinate = porphobilinogen + 2 H2O + H(+) [RHEA:24064]
Step 2 of 4: hydroxymethylbilane synthase (EC 2.5.1.61). Genes: hemC (KAJ83_16835, A0A8J7S527)
  4 porphobilinogen + H2O = hydroxymethylbilane + 4 NH4(+) [RHEA:13185]
Step 4 of 4: uroporphyrinogen decarboxylase (EC 4.1.1.37). Genes: hemE (KAJ83_14165, A0A8J7V3E7)
  uroporphyrinogen III + 4 H(+) = coproporphyrinogen III + 4 CO2 [RHEA:19865]

Sub-pathway: protoporphyrinogen-IX from coproporphyrinogen-III (AdoMet route)
Step 1 of 1: coproporphyrinogen dehydrogenase (EC 1.3.98.3). Genes: hemN (KAJ83_09515, A0A8J7RZN8)
  coproporphyrinogen III + 2 S-adenosyl-L-methionine = protoporphyrinogen IX + 2 5'-deoxyadenosine + 2 L-methionine + 2 CO2 [RHEA:15425]

Sub-pathway: protoporphyrinogen-IX from coproporphyrinogen-III (O2 route)
Step 1 of 1: coproporphyrinogen oxidase (EC 1.3.3.3). Genes: hemF (KAJ83_04685, A0A8J7SKL8)
  coproporphyrinogen III + O2 + 2 H(+) = protoporphyrinogen IX + 2 CO2 + 2 H2O [RHEA:18257]

Sub-pathway: protoporphyrin-IX from protoporphyrinogen-IX
Step 1 of 1. Genes: hemJ (KAJ83_14155, A0A8J7S7B8)
  protoporphyrinogen IX + 3 A = protoporphyrin IX + 3 AH2 [RHEA:62000]
